# Streptomycin biosynthesis - Collinsella aerofaciens
KEGG pathway caer00521
Organism: Collinsella aerofaciens (Prokaryotes > Bacteria > Actinomycetota > Collinsella)
Genes are placed on KEGG's reference pathway by orthology. The organism may not use every step.
Class: Metabolism > Biosynthesis of other secondary metabolites

dTDP-L-Rha biosynthesis, Glc-1P => dTDP-L-Rha (module M00793, complete in this genome)
Step 1: D-Glucose 1-phosphate => dTDP-glucose. dTTP + D-Glucose 1-phosphate <=> Diphosphate + dTDP-glucose (R02328, EC 2.7.7.24). Catalysed by glucose-1-phosphate thymidylyltransferase: rfbA (CSV91_03730).
Step 2: dTDP-glucose => dTDP-4-oxo-6-deoxy-D-glucose. dTDP-glucose <=> dTDP-4-oxo-6-deoxy-D-glucose + H2O (R06513, EC 4.2.1.46). Catalysed by dTDP-glucose 4,6-dehydratase: rfbB (CSV91_03715).
Step 3: dTDP-4-oxo-6-deoxy-D-glucose <=> dTDP-4-dehydro-beta-L-rhamnose (R06514, EC 5.1.3.13). Catalysed by dTDP-4-dehydrorhamnose 3,5-epimerase/reductase: CSV91_03710.
Step 4: dTDP-4-dehydro-beta-L-rhamnose => dTDP-L-rhamnose. dTDP-L-rhamnose + NADP+ <=> dTDP-4-dehydro-beta-L-rhamnose + NADPH + H+ (R02777, EC 1.1.1.133). Catalysed by dTDP-4-dehydrorhamnose 3,5-epimerase/reductase: CSV91_03710.

Further reactions
D-Glucose 1-phosphate <=> D-Glucose 6-phosphate (R08639, EC 5.4.2.2). Catalysed by phosphoglucomutase: CSV91_07455.
D-Glucose => D-Glucose 6-phosphate. ATP + D-Glucose <=> ADP + D-Glucose 6-phosphate (R00299, EC 2.7.1.2). Catalysed by glucokinase: CSV91_00855, CSV91_06435.

Modules complete in this genome
dTDP-L-Rha biosynthesis, Glc-1P => dTDP-L-Rha (M00793)
